Spermidine biosynthesis in Polaribacter irgensii 23-P

Class: Amine and polyamine biosynthesis. Proteins placed by automatic annotation (unreviewed entries).

Sub-pathway: spermidine from putrescine
Step 1 of 1: spermidine synthase (EC 2.5.1.16). Genes: speE (PI23P_07995, A4BZF8)
  S-adenosyl 3-(methylsulfanyl)propylamine + putrescine = S-methyl-5'-thioadenosine + spermidine + H(+) [RHEA:12721]
